Organism: Lonicera japonica
Source: MapMan bin assignment (PLAZA 5.0)

Genes assigned to this bin (1):
- Lj1P984T37

MapMan bin: Protein biosynthesis > ribosome biogenesis > large ribosomal subunit (LSU) > LSU processome > pre-60S ribosomal subunit nuclear assembly > assembly factor (EBP2)
Identifier: 17.1.2.2.1.5
Parent bin: Protein biosynthesis > ribosome biogenesis > large ribosomal subunit (LSU) > LSU processome > pre-60S ribosomal subunit nuclear assembly
